A KEGG organism pathway
Organism: Achromobacter denitrificans (Prokaryotes > Bacteria > Betaproteobacteria > Achromobacter)
Projected from a reference pathway through KEGG orthologs, so not all of it need apply to this organism.

## Reactions
Succinate + Quinone => Fumarate + Hydroquinone. Quinone + Succinate <=> Hydroquinone + Fumarate (R02164, EC 1.3.5.1). Catalysed by succinate dehydrogenase flavoprotein subunit: APT56_07170; succinate dehydrogenase iron-sulfur subunit: sdhB (APT56_07175); succinate dehydrogenase cytochrome b subunit: APT56_07160; succinate dehydrogenase membrane anchor subunit: APT56_07165.
Ubiquinone + NADH + H+ => Ubiquinol + NAD+. Ubiquinone + NADH + H+ + 4 H+ <=> Ubiquinol + NAD+ + 4 H+ (R11945, EC 7.1.1.2). Catalysed by NADH-quinone oxidoreductase subunit A: APT56_06390; NADH-quinone oxidoreductase subunit B: APT56_06395; NADH-quinone oxidoreductase subunit C: APT56_06400; NADH-quinone oxidoreductase subunit D: APT56_06405; NADH-quinone oxidoreductase subunit E: APT56_06410; NADH-quinone oxidoreductase subunit F: APT56_06415; NADH-quinone oxidoreductase subunit G: APT56_06420; NADH-quinone oxidoreductase subunit H: APT56_06425; NADH-quinone oxidoreductase subunit I: APT56_06430; NADH-quinone oxidoreductase subunit J: APT56_06435; NADH-quinone oxidoreductase subunit K: APT56_06440; NADH-quinone oxidoreductase subunit L: APT56_06445; NADH-quinone oxidoreductase subunit M: APT56_06450; NADH-quinone oxidoreductase subunit N: APT56_06455.

## Other genes on the map
APT56_24340: NADH dehydrogenase [K03885; EC 1.6.5.9]
APT56_01145: ubiquinol-cytochrome c reductase iron-sulfur subunit [K00411; EC 7.1.1.8]
APT56_01140: cytochrome B [K00412]
APT56_01135: cytochrome C [K00413]
APT56_01435: protoheme IX farnesyltransferase [K02257; EC 2.5.1.141]
APT56_23335: cytochrome o ubiquinol oxidase subunit IV [K02300]
APT56_23665: cytochrome o ubiquinol oxidase subunit IV [K02300]
APT56_01410: MFS transporter [K02276; EC 7.1.1.9]
APT56_01400: cytochrome oxidase subunit I [K02274; EC 7.1.1.9]
APT56_01395: cytochrome C oxidase subunit II [K02275; EC 7.1.1.9]
APT56_01430: cytochrome C oxidase subunit I [K02259; EC 1.17.99.9]
APT56_21070: cytochrome C oxidase Cbb3 [K00404; EC 7.1.1.9]
APT56_21065: peptidase S41 [K00405]
APT56_21060: cytochrome oxidase [K00407]
APT56_21055: cytochrome oxidase subunit III [K00406]
APT56_23330: cytochrome o ubiquinol oxidase subunit III [K02299]
APT56_23660: cytochrome o ubiquinol oxidase subunit III [K02299]
APT56_23325: cytochrome ubiquinol oxidase subunit I [K02298; EC 7.1.1.3]
APT56_23655: cytochrome ubiquinol oxidase subunit I [K02298; EC 7.1.1.3]
APT56_23320: cytochrome ubiquinol oxidase subunit II [K02297; EC 7.1.1.3]
APT56_23650: cytochrome ubiquinol oxidase subunit II [K02297; EC 7.1.1.3]
APT56_05245: transmembrane cytochrome oxidase [K00425; EC 7.1.1.7]
APT56_24950: cytochrome D ubiquinol oxidase subunit I [K00425; EC 7.1.1.7]
APT56_26620: cytochrome d terminal oxidase subunit 1 [K00425; EC 7.1.1.7]
APT56_05250: cytochrome oxidase [K00426; EC 7.1.1.7]
APT56_24955: ubiquinol oxidase subunit II [K00426; EC 7.1.1.7]
APT56_26615: cytochrome d ubiquinol oxidase subunit 2 [K00426; EC 7.1.1.7]
APT56_26610: cytochrome bd biosynthesis protein [K00424; EC 7.1.1.7]
APT56_04220: cytochrome C [K08738]
APT56_02170: ATP synthase subunit alpha [K02111; EC 7.1.2.2, 7.2.2.1]
APT56_02180: ATP synthase subunit beta [K02112; EC 7.1.2.2, 7.2.2.1]
APT56_02175: ATP F0F1 synthase subunit gamma [K02115]
APT56_02165: ATP synthase F0F1 subunit delta [K02113]
APT56_02185: ATP synthase F0F1 subunit epsilon [K02114]
APT56_02150: ATP synthase subunit A [K02108]
APT56_02160: ATP synthase subunit B [K02109]
APT56_02155: ATP synthase F0F1 subunit C [K02110]
APT56_08305: inorganic pyrophosphatase [K01507; EC 3.6.1.1]
APT56_21860: RNA degradosome polyphosphate kinase [K00937; EC 2.7.4.1]
APT56_02240: polyphosphate kinase [K22468; EC 2.7.4.34]
APT56_18850: UDP-galactose-lipid carrier transferase [K22468; EC 2.7.4.34]

## Compounds on the reference map, across all species
H2O; ATP; NAD+; NADH; Oxygen; ADP; Orthophosphate; Diphosphate; Succinate; H+; Fumarate; Triphosphate

The pathway described above: Oxidative phosphorylation - Achromobacter denitrificans
KEGG pathway adt00190
Class: Metabolism > Energy metabolism

## Modules complete in this genome
Cytochrome c oxidase, cbb3-type (M00156)
Cytochrome bd ubiquinol oxidase (M00153)
NADH:quinone oxidoreductase, prokaryotes (M00144)
Succinate dehydrogenase, prokaryotes (M00149)
Cytochrome bc1 complex respiratory unit (M00151)
Cytochrome c oxidase, prokaryotes (M00155)
Cytochrome o ubiquinol oxidase (M00417)
F-type ATPase, prokaryotes and chloroplasts (M00157)
